Organism: Endozoicomonas numazuensis. Proteins placed by automatic annotation (unreviewed entries).

Member: phosphogluconate dehydratase (EC 4.2.1.12). Genes: edd (GZ78_20440, A0A081NEW9)
  6-phospho-D-gluconate = 2-dehydro-3-deoxy-6-phospho-D-gluconate + H2O [RHEA:17277]

Pathway: Entner-Doudoroff pathway (carbohydrate metabolism) in Endozoicomonas numazuensis.
